FoF1-type ATP synthase in Gephyromycinifex aptenodytis NJES-13

Genome GCF_012277275.1 (Actinomycetota); 8 of 12 orthologous groups present.

- AtpA, FoF1-type ATP synthase, alpha subunit (COG0056; EC 7.1.2.2): G9V96_RS13290 (WP_168583457.1, 548 aa)
- AtpD, FoF1-type ATP synthase, beta subunit (COG0055; EC 7.1.2.2): G9V96_RS13300 (WP_168583459.1, 495 aa)
- AtpG, FoF1-type ATP synthase, gamma subunit (COG0224; EC 7.1.2.2): G9V96_RS13295 (WP_168583458.1, 300 aa)
- AtpH, FoF1-type ATP synthase, delta subunit (COG0712; EC 7.1.2.2): G9V96_RS13285 (WP_168583456.1, 269 aa)
- AtpC, FoF1-type ATP synthase, epsilon subunit (COG0355; EC 7.1.2.2): G9V96_RS13400 (WP_168583478.1, 85 aa)
- AtpB, FoF1-type ATP synthase, membrane subunit a (COG0356; EC 7.1.2.2): G9V96_RS13270 (WP_168583453.1, 266 aa)
- AtpF, FoF1-type ATP synthase, membrane subunit b or b' (COG0711; EC 7.1.2.2): G9V96_RS13280 (WP_168583455.1, 203 aa)
- AtpE, FoF1-type ATP synthase, membrane subunit c/Archaeal/vacuolar-type H+-ATPase, subunit K (COG0636; EC 7.1.2.2): G9V96_RS13275 (WP_168583454.1, 67 aa)
Not found in this genome: AtpI (COG3312), AtpZ (COG5336), Atp1 (COG5756), AtpR (COG5757)
